Riboflavin biosynthesis in Thiemannella venezuelensis

Class: Cofactor biosynthesis. Proteins placed by automatic annotation (unreviewed entries).

Sub-pathway: 2-hydroxy-3-oxobutyl phosphate from D-ribulose 5-phosphate
Step 1 of 1: 3,4-dihydroxy-2-butanone-4-phosphate synthase (EC 4.1.99.12); GTP cyclohydrolase II (EC 3.5.4.25). Genes: ribBA (FHS22_001152, A0A841D118)
  D-ribulose 5-phosphate = (2S)-2-hydroxy-3-oxobutyl phosphate + formate + H(+) [RHEA:18457]
  GTP + 4 H2O = 2,5-diamino-6-hydroxy-4-(5-phosphoribosylamino)-pyrimidine + formate + 2 phosphate + 3 H(+) [RHEA:23704]

Sub-pathway: riboflavin from 2-hydroxy-3-oxobutyl phosphate and 5-amino-6-(D-ribitylamino)uracil
Step 1 of 2: 6,7-dimethyl-8-ribityllumazine synthase (EC 2.5.1.78). Genes: ribH (FHS22_001153, A0A841D314)
  (2S)-2-hydroxy-3-oxobutyl phosphate + 5-amino-6-(D-ribitylamino)uracil = 6,7-dimethyl-8-(1-D-ribityl)lumazine + phosphate + 2 H2O + H(+) [RHEA:26152]
